Organism: Pocillopora damicornis. Proteins placed by automatic annotation (unreviewed entries).

Sub-pathway: NAD(+) from deamido-NAD(+) (L-Gln route)
Step 1 of 1: NAD(+) synthase (glutamine-hydrolyzing) (EC 6.3.5.1). Genes: pdam_00009478 (A0A3M6TG89)
  deamido-NAD(+) + L-glutamine + ATP + H2O = L-glutamate + AMP + diphosphate + NAD(+) + H(+) [RHEA:24384]

Sub-pathway: nicotinamide D-ribonucleotide from 5-phospho-alpha-D-ribose 1-diphosphate and nicotinamide
Step 1 of 1: nicotinamide phosphoribosyltransferase (EC 2.4.2.12). Genes: pdam_00010113 (A0A3M6V2T8)
  beta-nicotinamide D-ribonucleotide + diphosphate = 5-phospho-alpha-D-ribose 1-diphosphate + nicotinamide + H(+) [RHEA:16149]

Sub-pathway: nicotinate D-ribonucleotide from nicotinate
Step 1 of 1: nicotinate phosphoribosyltransferase (EC 6.3.4.21). Genes: pdam_00011291 (A0A3M6TRL5)
  5-phospho-alpha-D-ribose 1-diphosphate + nicotinate + ATP + H2O = nicotinate beta-D-ribonucleotide + ADP + phosphate + diphosphate [RHEA:36163]

Sub-pathway: quinolinate from L-kynurenine
Step 2 of 3: kynureninase (EC 3.7.1.3). Genes: KYNU (pdam_00013355, A0A3M6U784)
  L-kynurenine + H2O = anthranilate + L-alanine + H(+) [RHEA:16813]
  3-hydroxy-L-kynurenine + H2O = 3-hydroxyanthranilate + L-alanine + H(+) [RHEA:25143]

Sub-pathway: nicotinate D-ribonucleotide from quinolinate
Step 1 of 1: nicotinate-nucleotide diphosphorylase (carboxylating) (EC 2.4.2.19). Genes: pdam_00012581 (A0A3M6U175)
  nicotinate beta-D-ribonucleotide + CO2 + diphosphate = quinolinate + 5-phospho-alpha-D-ribose 1-diphosphate + 2 H(+) [RHEA:12733]

Pathway: NAD(+) biosynthesis (cofactor biosynthesis) in Pocillopora damicornis.
